Pathway: Sulfur metabolism - Neobacillus thermocopriae
KEGG pathway ntm00920
Organism: Neobacillus thermocopriae (Prokaryotes > Bacteria > Bacilli > Neobacillus)
Derived from the reference map by orthology, which does not show that the pathway is active here.
Class: Metabolism > Energy metabolism

Sulfur is an essential element for life and the metabolism of organic sulfur compounds plays an important role in the global sulfur cycle. Sulfur occurs in various oxidation states ranging from +6 in sulfate to -2 in sulfide (H2S). Sulfate reduction can occur in both an energy consuming assimilatory pathway and an energy producing dissimilatory pathway. The assimilatory pathway, which is found in a wide range of organisms, produces reduced sulfur compounds for the biosynthesis of S-containing amino acids and does not lead to direct excretion of sulfide. In the dissimilatory pathway, which is restricted to obligatory anaerobic bacterial and archaeal lineages, sulfate (or sulfur) is the terminal electron acceptor of the respiratory chain producing large quantities of inorganic sulfide. Both pathways start from the activation of sulfate by reaction with ATP to form adenylyl sulfate (APS). In the assimilatory pathway APS is converted to 3'-phosphoadenylyl sulfate (PAPS) and then reduced to sulfite, and sulfite is further reduced to sulfide by the assimilatory sulfite reductase. In the dissimilatory pathway APS is directly reduced to sulfite, and sulfite is further reduced to sulfide by the dissimilatory sulfite reductase. The capacity for oxidation of sulfur is quite widespread among bacteria and archaea, comprising phototrophs and chemolithoautotrophs. The SOX (sulfur-oxidation) system is a well-known sulfur oxidation pathway and is found in both photosynthetic and non-photosynthetic sulfur-oxidizing bacteria. Green sulfur bacteria and purple sulfur bacteria carry out anoxygenic photosynthesis with reduced sulfur compounds such as sulfide and elemental sulfur, as well as thiosulfate (in some species with the SOX system), as the electron donor for photoautotrophic growth. In some chemolithoautotrophic sulfur oxidizers (such as Thiobacillus denitrificans), it has been suggested that dissimilatory sulfur reduction enzymes operate in the reverse direction, forming a sulfur oxidation pathway from sulfite to APS and then to sulfate.

Assimilatory sulfate reduction, sulfate => H2S (module M00176, complete in this genome):
Step 1: Sulfate <=> Adenylyl sulfate. ATP + Sulfate <=> Diphosphate + Adenylyl sulfate (R00529, EC 2.7.7.4). Catalysed by sulfate adenylyltransferase: sat (BTDUT50_14990).
Step 2: Adenylyl sulfate => 3'-Phosphoadenylyl sulfate. ATP + Adenylyl sulfate <=> ADP + 3'-Phosphoadenylyl sulfate (R00509, EC 2.7.1.25). Catalysed by adenylylsulfate kinase: cysC (BTDUT50_14995).
Step 3: 3'-Phosphoadenylyl sulfate => Sulfite. Thioredoxin + 3'-Phosphoadenylyl sulfate <=> Thioredoxin disulfide + Sulfite + Adenosine 3',5'-bisphosphate (R02021, EC 1.8.4.8). Catalysed by phosphoadenosine phosphosulfate reductase: BTDUT50_14980.
Step 4: Sulfite <=> Hydrogen sulfide. Hydrogen sulfide + 3 NADP+ + 3 H2O <=> Sulfite + 3 NADPH + 3 H+ (R00858, EC 1.8.1.2). Catalysed by sulfite reductase (NADPH) flavoprotein alpha-component: BTDUT50_08045; sulfite reductase (NADPH) hemoprotein beta-component: BTDUT50_08050.

Cysteine biosynthesis, serine => cysteine (module M00021, complete in this genome):
Step 1: L-Serine => O-Acetyl-L-serine. L-Serine + Acetyl-CoA <=> O-Acetyl-L-serine + CoA (R00586, EC 2.3.1.30). Catalysed by serine O-acetyltransferase: cysE (BTDUT50_01200).
Step 2: O-Acetyl-L-serine + Hydrogen sulfide => L-Cysteine. O-Acetyl-L-serine + Hydrogen sulfide <=> L-Cysteine + Acetate (R00897, EC 2.5.1.47). Catalysed by cysteine synthase: cysK (BTDUT50_01355), cysK (BTDUT50_08305).

Further reactions:
* Thiosulfate => Tetrathionate. 2 Thiosulfate + Decylubiquinone <=> Tetrathionate + Decylubiquinol (R07177, EC 1.8.5.2). Catalysed by thiosulfate dehydrogenase (quinone) large subunit: BTDUT50_09960.
* 3'-Phosphoadenylyl sulfate => Adenylyl sulfate. 3'-Phosphoadenylyl sulfate + H2O <=> Adenylyl sulfate + Orthophosphate (R00508, EC 3.1.3.7). Catalysed by bifunctional oligoribonuclease and PAP phosphatase NrnA: BTDUT50_13220.
* O-Succinyl-L-homoserine + Hydrogen sulfide => Succinate + L-Homocysteine. O-Succinyl-L-homoserine + Hydrogen sulfide <=> L-Homocysteine + Succinate (R01288, EC 2.5.1.48). Catalysed by cystathionine gamma-synthase: BTDUT50_05275.
* L-Homocysteine => Hydrogen sulfide. L-Homocysteine + H2O <=> Hydrogen sulfide + Ammonia + 2-Oxobutanoate (R01283, EC 4.4.1.2). Catalysed by cystathionine gamma-lyase / homocysteine desulfhydrase: BTDUT50_12135.
* L-Homoserine => O-Succinyl-L-homoserine. Succinyl-CoA + L-Homoserine <=> CoA + O-Succinyl-L-homoserine (R01777, EC 2.3.1.46). Catalysed by homoserine O-succinyltransferase/O-acetyltransferase: BTDUT50_08720.

Modules complete in this genome:
* Cysteine biosynthesis, serine => cysteine (M00021)
* Assimilatory sulfate reduction, sulfate => H2S (M00176)
